vernolate biosynthesis I

Organism: Amaranthus hypochondriacus
Source: AhypochondriacusCyc enzyme list, placed on PMN pathways by enzyme name (computationally predicted pathway/genome database)

Reaction steps:
1. a [glycerolipid]-linoleate + 2 ferrocytochrome b5 + dioxygen + 2 H+ => a [glycerolipid]-vernolate + 2 ferricytochrome b5 + H2O (EC 1.14.18; RXN-9703)
   enzyme: linoleate 12-epoxygenase, encoded by AH015020, AH006275, AH006277, AH007929, AH003407

Genes (5): AH015020, AH006275, AH006277, AH007929, AH003407

Identifier: PWY-6014
Synonyms: vernolic acid biosynthesis I
Pathway class: Vernolate Biosynthesis
Linked pathways: a [glycerolipid]-linoleate -> linoleate biosynthesis I (plants)
Evidence in the reference record: computational

Summary (from the reference record of this pathway):
Vernolic acid is an unusual fatty acid containing an epoxy bond. It was found in high concentration in seed oils of the Vernonia sp, Crepis palaestina as well as Euphorbia lagascae (from 60 up to 75%). Epoxy fatty acids are widely used as plastisizers. Divergent classes of enzymes have been reported to catalyze the synthesis of vernolic acid from linoleic acid. In developing seeds of Euphorbia lagascae, the epoxidation reaction can be catalyzed by a cytochrome P450 which acts on linoleic acid bound to phosphatidylcholine [PMID 8489257] as well as on free linoleic acids [PMID 8267615]. A peroxygenase was also reported in this plant to epoxidize free linoleic acid to vernolic acid [PMID 8267615]. In contrast, in Crepis palaestina, a fatty acid desaturase-like enzyme is involved [PMID 9572738].
